Aromatic Compounds Degradation, Toluene Pathway in Alicyclobacillus contaminans DSM 17975
Subsystem of EMBL GEMs Alicyclobacillus contaminans DSM 17975, a genome-scale metabolic model of Alicyclobacillus contaminans DSM 17975. It holds 4 reactions and 3 genes.
The model file names no subsystems; reactions are grouped by the subsystem or pathway that their identifiers have in BiGG, VMH, KEGG or MetaCyc, so a group may be only a fragment of its pathway.

reaction | equation | compartment | EC | gene rule | PMID
Catechol 2 3 dioxygenase | O2 + Catechol => 2-Hydroxymuconate semialdehyde | cytosol | 1.13.11.2 | WP_051322396.1 | -
2 Hydroxymuconate semialdehyde | H2O + NAD+ + 2-Hydroxymuconate semialdehyde => 3 H+ + NADH + 2-Hydroxymuconate | cytosol | 1.2.1.85 | WP_026975820.1 | -
4 oxalocrotonate tautomerase | 2-Hydroxymuconate <=> 4-oxalocrotonate | cytosol | 5.3.2.6 | WP_026975815.1 | -
4 oxalocrotonate decarboxylase | H+ + 4-oxalocrotonate => CO2 + 2-Oxopent-4-enoate | cytosol | - | - | -